Organism: Lotus japonicus
Source: MapMan bin assignment (MapMan store resource 543)

Genes assigned to this bin (2):
- lotjagi5g1v0179700
- lotjagi2g1v0174200

MapMan bin: Cell division > DNA replication > preinitiation > helicase auxiliary factor (CDT1)
Identifier: 13.1.1.3
Parent bin: Cell division > DNA replication > preinitiation
